superpathway of adenosine nucleotides de novo biosynthesis I

Organism: Calotropis gigantea
Source: CgiganteaCyc enzyme list, placed on PMN pathways by enzyme name (computationally predicted pathway/genome database)

Reaction steps:
[adenosine ribonucleotides de novo biosynthesis]
1. L-aspartate + IMP + GTP => adenylosuccinate + phosphate + GDP + 2 H+ (EC 6.3.4.4; ADENYLOSUCCINATE-SYNTHASE-RXN)
   enzyme: adenylosuccinate synthetase, encoded by CAL_G000552
2. adenylosuccinate => AMP + fumarate (EC 4.3.2.2; AMPSYN-RXN)
   enzyme: adenylosuccinate lyase, encoded by CAL_G004873
3. ATP + AMP <=> 2 ADP (EC 2.7.4.3; ADENYL-KIN-RXN)
   enzyme: adenylate kinase, encoded by CAL_G010275, CAL_G000213, CAL_G013126, CAL_G011045, CAL_G015549, CAL_G014830, CAL_G014347
[adenosine deoxyribonucleotides de novo biosynthesis I]
4. ADP + a reduced thioredoxin => dADP + an oxidized thioredoxin + H2O (EC 1.17.4.1; ADPREDUCT-RXN)
5. ATP + dADP => ADP + dATP (EC 2.7.4.6; DADPKIN-RXN)
   no enzyme is linked to this step in the database

Genes (9): CAL_G000552, CAL_G004873, CAL_G010275, CAL_G000213, CAL_G013126, CAL_G011045, CAL_G015549, CAL_G014830, CAL_G014347

Identifier: PWY-7229
Pathway class: Purine Nucleotide De Novo Biosynthesis
Sub-pathways: adenosine ribonucleotides de novo biosynthesis
Linked pathways: L-aspartate -> L-aspartate biosynthesis; IMP -> Inosine-5'-phosphate Biosynthesis
Evidence in the reference record: computational

Summary (from the reference record of this pathway):
The first purine nucleotide that is synthesized de novo is IMP (IMP). IMP is converted to adenylo-succinate by the enzyme adenylosuccinate synthetase, and the latter is converted to the first adenosine nucleotide, AMP (AMP), by the action of adenylosuccinate lyase. AMP is phosphorylated to ADP and subsequently to ATP. While the first phosphorylation is catalyzed by the dedicated enzyme adenylate kinase, reactions that convert ADP to ATP are numerous and found in multiple pathways, including fueling pathways such as anaerobic respiration, TCA-aerobic respiration, fermentation, and glycolysis. However, a major source for this conversion is the ATP synthase complex, which is membrane bound and utilizes the proton gradient across membranes to phosphorylate ADP. This is the reaction depicted in this pathway. ADP can also be converted to the deoxy form dADP (dADP) by the enzyme nucleoside diphosphate reductase. Once formed, dADP can be phosphorylated into the DNA building block dATP by the broad substrate range enzyme nucleoside diphosphate kinase. In bacterial systems genetic studies indicate that the majority of de novo purine biosynthetic genes are unlinked but may act as a single unit of regulation controlled by the `purR' repressor protein [PMID 2404765].
